Glycolysis in Echinicola soli

Class: Carbohydrate degradation. Proteins placed by automatic annotation (unreviewed entries).

Sub-pathway: D-glyceraldehyde 3-phosphate and glycerone phosphate from D-glucose
Step 2 of 4: glucose-6-phosphate isomerase (EC 5.3.1.9). Genes: pgi (FKX85_18930, A0A514CMF3)
  alpha-D-glucose 6-phosphate = beta-D-fructose 6-phosphate [RHEA:11816]
Step 3 of 4: 6-phosphofructokinase (EC 2.7.1.11). Genes: pfkA (FKX85_11245, A0A514CIC6), pfkA (FKX85_10980, A0A514CIQ8)
  beta-D-fructose 6-phosphate + ATP = beta-D-fructose 1,6-bisphosphate + ADP + H(+) [RHEA:16109]
Step 4 of 4: fructose-bisphosphate aldolase (EC 4.1.2.13). Genes: fbaA (FKX85_13520, A0A514CJP6)
  beta-D-fructose 1,6-bisphosphate = D-glyceraldehyde 3-phosphate + dihydroxyacetone phosphate [RHEA:14729]

Sub-pathway: D-glyceraldehyde 3-phosphate from glycerone phosphate
Step 1 of 1: triose-phosphate isomerase (EC 5.3.1.1). Genes: tpiA (FKX85_04415, A0A514CER8)
  D-glyceraldehyde 3-phosphate = dihydroxyacetone phosphate [RHEA:18585]

Sub-pathway: pyruvate from D-glyceraldehyde 3-phosphate
Step 2 of 5: phosphoglycerate kinase (EC 2.7.2.3). Genes: pgk (FKX85_01645, A0A514CDC3)
  (2R)-3-phosphoglycerate + ATP = (2R)-3-phospho-glyceroyl phosphate + ADP [RHEA:14801]
Step 3 of 5: phosphoglycerate mutase (2,3-diphosphoglycerate-dependent) (EC 5.4.2.11); phosphoglycerate mutase (2,3-diphosphoglycerate-independent) (EC 5.4.2.12). Genes: gpmI (FKX85_06370, A0A514CFT4)
  (2R)-2-phosphoglycerate = (2R)-3-phosphoglycerate [RHEA:15901]
Step 4 of 5: phosphopyruvate hydratase (EC 4.2.1.11). Genes: eno (FKX85_01100, A0A514CDI0)
  (2R)-2-phosphoglycerate = phosphoenolpyruvate + H2O [RHEA:10164]
Step 5 of 5: pyruvate kinase (EC 2.7.1.40). Genes: pyk (FKX85_10930, A0A514CIP9)
  pyruvate + ATP = phosphoenolpyruvate + ADP + H(+) [RHEA:18157]
